L-histidine degradation into L-glutamate in Salipaludibacillus keqinensis

Class: Amino-acid degradation. Proteins placed by automatic annotation (unreviewed entries).

Sub-pathway: N-formimidoyl-L-glutamate from L-histidine
Step 1 of 3: histidine ammonia-lyase (EC 4.3.1.3). Genes: hutH (CR194_17515, A0A323T9X4)
  L-histidine = trans-urocanate + NH4(+) [RHEA:21232]
Step 2 of 3: urocanate hydratase (EC 4.2.1.49). Genes: hutU (CR194_17520, A0A323TAJ4)
  4-imidazolone-5-propanoate = trans-urocanate + H2O [RHEA:13101]
Step 3 of 3: imidazolonepropionase (EC 3.5.2.7). Genes: hutI (CR194_17525, A0A323TDS7)
  4-imidazolone-5-propanoate + H2O = N-formimidoyl-L-glutamate [RHEA:23660]
